Molybdopterin biosynthesis in Niastella populi

Class: Cofactor biosynthesis. Proteins placed by automatic annotation (unreviewed entries).

Member: molybdopterin adenylyltransferase (EC 2.7.7.75). Genes: A4R26_27385 (A0A1V9F8P4)
  molybdopterin + ATP + H(+) = adenylyl-molybdopterin + diphosphate [RHEA:31331]
Member: molybdopterin molybdotransferase (EC 2.10.1.1). Genes: A4R26_27400 (A0A1V9F8Y0)
  adenylyl-molybdopterin + molybdate = Mo-molybdopterin + AMP + H(+) [RHEA:35047]
Member: GTP 3',8-cyclase (EC 4.1.99.22). Genes: A4R26_27405 (A0A1V9F8Z1)
  GTP + AH2 + S-adenosyl-L-methionine = (8S)-3',8-cyclo-7,8-dihydroguanosine 5'-triphosphate + 5'-deoxyadenosine + L-methionine + A + H(+) [RHEA:49576]
